# Alanine, aspartate and glutamate metabolism - Nomascus leucogenys (northern white-cheeked gibbon)
KEGG pathway nle00250
Organism: Nomascus leucogenys (northern white-cheeked gibbon) (Eukaryotes > Animals > Mammals > Primates)
Projected from a reference pathway through KEGG orthologs, so not all of it need apply to this organism.
Class: Metabolism > Amino acid metabolism

GABA (gamma-Aminobutyrate) shunt (module M00027, complete in this genome):
(1) L-Glutamate => 4-Aminobutanoate. L-Glutamate <=> 4-Aminobutanoate + CO2 (R00261, EC 4.1.1.15). Catalysed by glutamate decarboxylase: GAD1 (100588875), GAD2 (100598132).
(2) 4-Aminobutanoate <=> Succinate semialdehyde. 4-Aminobutanoate + 2-Oxoglutarate <=> Succinate semialdehyde + L-Glutamate (R01648, EC 2.6.1.19). Catalysed by 4-aminobutyrate aminotransferase / (S)-3-amino-2-methylpropionate transaminase: ABAT (100580850).
(3) Succinate semialdehyde => Succinate. Succinate semialdehyde + NAD+ + H2O <=> Succinate + NADH + H+ (R00713, EC 1.2.1.24). Catalysed by succinate-semialdehyde dehydrogenase: ALDH5A1 (100598672).

Further reactions:
- L-Glutamate <=> Ammonia + 2-Oxoglutarate. L-Glutamate + NAD+ + H2O <=> 2-Oxoglutarate + Ammonia + NADH + H+ (R00243, EC 1.4.1.3). Catalysed by glutamate dehydrogenase (NAD(P)+): 100587725, GLUD2 (100595269), GLUD1 (100601073).
- L-Glutamate <=> Ammonia + 2-Oxoglutarate. L-Glutamate + NADP+ + H2O <=> 2-Oxoglutarate + Ammonia + NADPH + H+ (R00248, EC 1.4.1.3). Catalysed by glutamate dehydrogenase (NAD(P)+): 100587725, GLUD2, GLUD1.
- L-Glutamate => L-Glutamine. ATP + L-Glutamate + Ammonia <=> ADP + Orthophosphate + L-Glutamine (R00253, EC 6.3.1.2). Catalysed by glutamine synthetase: GLUL (100602624).
- L-Glutamine => Ammonia + L-Glutamate. L-Glutamine + H2O <=> L-Glutamate + Ammonia (R00256, EC 3.5.1.2, 6.3.5.5). Catalysed by glutaminase: GLS2 (100583191), GLS (100606824); carbamoyl-phosphate synthase / aspartate carbamoyltransferase / dihydroorotase: CAD (100604681).
- Ammonia => Carbamoyl phosphate. 2 ATP + Ammonia + CO2 + H2O <=> 2 ADP + Orthophosphate + Carbamoyl phosphate (R00149, EC 6.3.4.16). Catalysed by carbamoyl-phosphate synthase (ammonia): CPS1 (100596216).
- L-Glutamine => Carbamoyl phosphate. 2 ATP + L-Glutamine + HCO3- + H2O <=> 2 ADP + Orthophosphate + L-Glutamate + Carbamoyl phosphate (R00575, EC 6.3.5.5). Catalysed by carbamoyl-phosphate synthase / aspartate carbamoyltransferase / dihydroorotase: CAD.
- 2-Oxoglutaramate => 2-Oxoglutarate. 2-Oxoglutaramate + H2O <=> 2-Oxoglutarate + Ammonia (R00269, EC 3.5.1.3). Catalysed by omega-amidase: NIT2 (100588476).
- L-Glutamine => D-Glucosamine 6-phosphate. L-Glutamine + D-Fructose 6-phosphate <=> L-Glutamate + D-Glucosamine 6-phosphate (R00768, EC 2.6.1.16). Catalysed by glutamine---fructose-6-phosphate transaminase (isomerizing): GFPT2 (100582237), GFPT1 (100599112).
- L-Glutamine => 5-Phosphoribosylamine. 5-Phosphoribosylamine + Diphosphate + L-Glutamate <=> L-Glutamine + 5-Phospho-alpha-D-ribose 1-diphosphate + H2O (R01072, EC 2.4.2.14). Catalysed by amidophosphoribosyltransferase: PPAT (100580625).
- (S)-1-Pyrroline-5-carboxylate <=> L-Glutamate. (S)-1-Pyrroline-5-carboxylate + NAD+ + 2 H2O <=> L-Glutamate + NADH + H+ (R00707, EC 1.2.1.88). Catalysed by 1-pyrroline-5-carboxylate dehydrogenase: ALDH4A1 (100589865).
- (S)-1-Pyrroline-5-carboxylate <=> L-Glutamate. (S)-1-Pyrroline-5-carboxylate + NADP+ + 2 H2O <=> L-Glutamate + NADPH + H+ (R00708, EC 1.2.1.88). Catalysed by 1-pyrroline-5-carboxylate dehydrogenase: ALDH4A1.
- Citrate => beta-Citryl-L-glutamate. ATP + Citrate + L-Glutamate <=> ADP + Orthophosphate + beta-Citryl-L-glutamate (R10677, EC 6.3.1.17). Catalysed by beta-citrylglutamate/N-acetylaspartylglutamate synthase: RIMKLB (100593570).
- L-Alanine <=> Pyruvate. L-Alanine + 2-Oxoglutarate <=> Pyruvate + L-Glutamate (R00258, EC 2.6.1.2). Catalysed by alanine transaminase: GPT (100599113), GPT2 (100601247).
- L-Alanine => Pyruvate. L-Alanine + Glyoxylate <=> Pyruvate + Glycine (R00369, EC 2.6.1.44). Catalysed by alanine-glyoxylate transaminase / (R)-3-amino-2-methylpropionate-pyruvate transaminase: AGXT2 (100607531); alanine-glyoxylate transaminase / serine-glyoxylate transaminase / serine-pyruvate transaminase: AGXT (100583132).
- 2-Oxosuccinamate => Oxaloacetate. 2-Oxosuccinamate + H2O <=> Oxaloacetate + Ammonia (R00348, EC 3.5.1.3). Catalysed by omega-amidase: NIT2.
- L-Aspartate <=> Oxaloacetate. L-Aspartate + 2-Oxoglutarate <=> Oxaloacetate + L-Glutamate (R00355, EC 2.6.1.1). Catalysed by aspartate aminotransferase, cytoplasmic: GOT1 (100596785), GOT1L1 (100602424); aspartate aminotransferase, mitochondrial: GOT2 (100590519).
- L-Aspartate => Oxaloacetate. L-Aspartate + H2O + Oxygen <=> Oxaloacetate + Ammonia + Hydrogen peroxide (R00357, EC 1.4.3.2). Catalysed by L-amino-acid oxidase: IL4I1 (100588082).
- D-Aspartate => Oxaloacetate. D-Aspartate + H2O + Oxygen <=> Oxaloacetate + Ammonia + Hydrogen peroxide (R00359, EC 1.4.3.1). Catalysed by D-aspartate oxidase: DDO (100579532).
- L-Asparagine => L-Aspartate. L-Asparagine + H2O <=> L-Aspartate + Ammonia (R00485, EC 3.5.1.1). Catalysed by L-asparaginase / beta-aspartyl-peptidase: ASRGL1 (100603585).
- L-Aspartate => N-Acetyl-L-aspartate. Acetyl-CoA + L-Aspartate <=> CoA + N-Acetyl-L-aspartate (R00487, EC 2.3.1.17). Catalysed by aspartate N-acetyltransferase: ASPNAT (100587578).
- N-Acetyl-L-aspartate => L-Aspartate. N-Acetyl-L-aspartate + H2O <=> Acetate + L-Aspartate (R00488, EC 3.5.1.15). Catalysed by aspartoacylase: ASPA (100589802).
- L-Aspartate <=> L-Asparagine. ATP + L-Aspartate + L-Glutamine + H2O <=> AMP + Diphosphate + L-Asparagine + L-Glutamate (R00578, EC 6.3.5.4). Catalysed by asparagine synthase (glutamine-hydrolysing): ASNS (100581846).
- L-Aspartate => N6-(1,2-Dicarboxyethyl)-AMP. GTP + IMP + L-Aspartate <=> GDP + Orthophosphate + N6-(1,2-Dicarboxyethyl)-AMP (R01135, EC 6.3.4.4). Catalysed by adenylosuccinate synthase: ADSS1 (100585791), ADSS2 (100605992).
- N6-(1,2-Dicarboxyethyl)-AMP => Fumarate. N6-(1,2-Dicarboxyethyl)-AMP <=> Fumarate + AMP (R01083, EC 4.3.2.2). Catalysed by adenylosuccinate lyase: ADSL (100591638).
- L-Aspartate => N-Carbamoyl-L-aspartate. Carbamoyl phosphate + L-Aspartate <=> Orthophosphate + N-Carbamoyl-L-aspartate (R01397, EC 2.1.3.2). Catalysed by carbamoyl-phosphate synthase / aspartate carbamoyltransferase / dihydroorotase: CAD.
- L-Aspartate => N-(L-Arginino)succinate. ATP + L-Citrulline + L-Aspartate <=> AMP + Diphosphate + N-(L-Arginino)succinate (R01954, EC 6.3.4.5). Catalysed by argininosuccinate synthase: ASS1 (100602356).
- N-(L-Arginino)succinate => Fumarate. N-(L-Arginino)succinate <=> Fumarate + L-Arginine (R01086, EC 4.3.2.1). Catalysed by argininosuccinate lyase: ASL (100604877).
- N-Acetyl-L-aspartate => N-Acetylaspartylglutamate. ATP + N-Acetyl-L-aspartate + L-Glutamate <=> ADP + Orthophosphate + N-Acetylaspartylglutamate (R10678, EC 6.3.2.41, 6.3.2.42). Catalysed by beta-citrylglutamate/N-acetylaspartylglutamate synthase: RIMKLB; N-acetylaspartylglutamate/N-acetylaspartylglutamylglutamate synthase: RIMKLA (100589997).
- N-Acetylaspartylglutamate => N-Acetyl-L-aspartate. N-Acetylaspartylglutamate + H2O <=> N-Acetyl-L-aspartate + L-Glutamate (R10687, EC 3.4.17.21). Catalysed by glutamate carboxypeptidase II (folate hydrolase 1): FOLH1B (100589099).
- N-Acetylaspartylglutamate => N-Acetylaspartylglutamylglutamate. ATP + N-Acetylaspartylglutamate + L-Glutamate <=> ADP + Orthophosphate + N-Acetylaspartylglutamylglutamate (R10693, EC 6.3.2.42). Catalysed by N-acetylaspartylglutamate/N-acetylaspartylglutamylglutamate synthase: RIMKLA.
- N-Acetylaspartylglutamylglutamate => N-Acetylaspartylglutamate. N-Acetylaspartylglutamylglutamate + H2O <=> N-Acetylaspartylglutamate + L-Glutamate (R10688, EC 3.4.17.21). Catalysed by glutamate carboxypeptidase II (folate hydrolase 1): FOLH1B.

Modules complete in this genome:
- GABA (gamma-Aminobutyrate) shunt (M00027)
